MapMan bin: Secondary metabolism > phenolics > p-coumaroyl-CoA biosynthesis > phenylalanine ammonia lyase activity > substrate adaptor of regulatory SCF ubiquitin ligase (SAGL1)
Species: Avicennia marina
Database: MapMan bin assignment (PLAZA 5.0)
Identifier: 9.2.1.1.3
Parent bin: Secondary metabolism > phenolics > p-coumaroyl-CoA biosynthesis > phenylalanine ammonia lyase activity

Genes assigned to this bin (4):
MSTRG.20948, MSTRG.18865, MSTRG.18008, MSTRG.6064
